1445614.3 (emmamglass/ProbioticsAndWomensHealth): D-Glutamine and D-glutamate metabolism
Organism: Actinotignum sanguinis
3 reactions and 4 genes.
The model file names no subsystems; reactions are grouped by the subsystem or pathway that their identifiers have in BiGG, VMH, KEGG or MetaCyc, so a group may be only a fragment of its pathway.
Identifiers like asg:FB03_00925 are KEGG genes, often of other species, which seem to stand in for this genome's matching genes.

reaction | equation | compartment | EC | gene rule | PMID
UDP-N-acetylmuramate:L-alanine ligase (ADP-forming) | UDP-MurNAc + ATP + L-Alanine → ADP + Phosphate + H+ + UDP-N-acetylmuramoyl-L-alanine | cytosol | 6.3.2.8 | asg:FB03_00925 or ndk:I601_2734 | -
UDP-N-acetylmuramoyl-L-alanine:D-glutamate ligase(ADP-forming) | UDP-N-acetylmuramoyl-L-alanine + D-Glutamate + ATP → UDP-N-acetylmuramoyl-L-alanyl-D-glutamate + ADP + Phosphate + H+ | cytosol | 6.3.2.9 | asg:FB03_00910 | -
Glutamate Racemase | L-Glutamate ⇌ D-Glutamate | cytosol | 5.1.1.3 | asg:FB03_03035 | -

Genes: asg:FB03_00910, asg:FB03_00925, ndk:I601_2734, asg:FB03_03035